# Sulfur metabolism - Pluralibacter gergoviae
KEGG pathway pge00920
Organism: Pluralibacter gergoviae (Prokaryotes > Bacteria > Enterobacteria > Pluralibacter)
Genes are placed on KEGG's reference pathway by orthology. The organism may not use every step.
Class: Metabolism > Energy metabolism

Sulfur is an essential element for life and the metabolism of organic sulfur compounds plays an important role in the global sulfur cycle. Sulfur occurs in various oxidation states ranging from +6 in sulfate to -2 in sulfide (H2S). Sulfate reduction can occur in both an energy consuming assimilatory pathway and an energy producing dissimilatory pathway. The assimilatory pathway, which is found in a wide range of organisms, produces reduced sulfur compounds for the biosynthesis of S-containing amino acids and does not lead to direct excretion of sulfide. In the dissimilatory pathway, which is restricted to obligatory anaerobic bacterial and archaeal lineages, sulfate (or sulfur) is the terminal electron acceptor of the respiratory chain producing large quantities of inorganic sulfide. Both pathways start from the activation of sulfate by reaction with ATP to form adenylyl sulfate (APS). In the assimilatory pathway APS is converted to 3'-phosphoadenylyl sulfate (PAPS) and then reduced to sulfite, and sulfite is further reduced to sulfide by the assimilatory sulfite reductase. In the dissimilatory pathway APS is directly reduced to sulfite, and sulfite is further reduced to sulfide by the dissimilatory sulfite reductase. The capacity for oxidation of sulfur is quite widespread among bacteria and archaea, comprising phototrophs and chemolithoautotrophs. The SOX (sulfur-oxidation) system is a well-known sulfur oxidation pathway and is found in both photosynthetic and non-photosynthetic sulfur-oxidizing bacteria. Green sulfur bacteria and purple sulfur bacteria carry out anoxygenic photosynthesis with reduced sulfur compounds such as sulfide and elemental sulfur, as well as thiosulfate (in some species with the SOX system), as the electron donor for photoautotrophic growth. In some chemolithoautotrophic sulfur oxidizers (such as Thiobacillus denitrificans), it has been suggested that dissimilatory sulfur reduction enzymes operate in the reverse direction, forming a sulfur oxidation pathway from sulfite to APS and then to sulfate.

Assimilatory sulfate reduction, sulfate => H2S (module M00176, complete in this genome):
1. Sulfate <=> Adenylyl sulfate. ATP + Sulfate <=> Diphosphate + Adenylyl sulfate (R00529, EC 2.7.7.4). Catalysed by sulfate adenylyltransferase subunit 1: cysN (LG71_09490); sulfate adenylyltransferase subunit 2: LG71_09485.
2. Adenylyl sulfate => 3'-Phosphoadenylyl sulfate. ATP + Adenylyl sulfate <=> ADP + 3'-Phosphoadenylyl sulfate (R00509, EC 2.7.1.25). Catalysed by adenylylsulfate kinase: LG71_09495.
3. 3'-Phosphoadenylyl sulfate => Sulfite. Thioredoxin + 3'-Phosphoadenylyl sulfate <=> Thioredoxin disulfide + Sulfite + Adenosine 3',5'-bisphosphate (R02021, EC 1.8.4.8). Catalysed by phosphoadenosine phosphosulfate reductase: LG71_09470.
4. Sulfite <=> Hydrogen sulfide. Hydrogen sulfide + 3 NADP+ + 3 H2O <=> Sulfite + 3 NADPH + 3 H+ (R00858, EC 1.8.1.2). Catalysed by sulfite reductase (NADPH) flavoprotein alpha-component: cysJ (LG71_09460); sulfite reductase (NADPH) hemoprotein beta-component: LG71_09465.

Cysteine biosynthesis, serine => cysteine (module M00021, complete in this genome):
1. L-Serine => O-Acetyl-L-serine. L-Serine + Acetyl-CoA <=> O-Acetyl-L-serine + CoA (R00586, EC 2.3.1.30). Catalysed by serine O-acetyltransferase: cysE (LG71_02260).
2. O-Acetyl-L-serine + Hydrogen sulfide => L-Cysteine. O-Acetyl-L-serine + Hydrogen sulfide <=> L-Cysteine + Acetate (R00897, EC 2.5.1.47). Catalysed by cysteine synthase: LG71_11345, LG71_23090.

Further reactions:
3'-Phosphoadenylyl sulfate => Adenylyl sulfate. 3'-Phosphoadenylyl sulfate + H2O <=> Adenylyl sulfate + Orthophosphate (R00508, EC 3.1.3.7). Catalysed by 3'(2'), 5'-bisphosphate nucleotidase: LG71_07215.
O-Succinyl-L-homoserine + Hydrogen sulfide => Succinate + L-Homocysteine. O-Succinyl-L-homoserine + Hydrogen sulfide <=> L-Homocysteine + Succinate (R01288, EC 2.5.1.48). Catalysed by cystathionine gamma-synthase: LG71_04695.
Dimethyl sulfoxide => Dimethyl sulfide. Dimethyl sulfide + Menaquinone + H2O <=> Dimethyl sulfoxide + Menaquinol (R09501, EC 1.8.5.3). Catalysed by anaerobic dimethyl sulfoxide reductase subunit A: LG71_20055; anaerobic dimethyl sulfoxide reductase subunit B: LG71_20050; anaerobic dimethyl sulfoxide reductase subunit C: LG71_20045.
Thiosulfate => Sulfite. Thiosulfate + Cyanide ion <=> Sulfite + Thiocyanate (R01931, EC 2.8.1.1). Catalysed by thiosulfate/3-mercaptopyruvate sulfurtransferase: sseA (LG71_10945); thiosulfate sulfurtransferase: glpE (LG71_03075).
L-Homoserine => O-Succinyl-L-homoserine. Succinyl-CoA + L-Homoserine <=> CoA + O-Succinyl-L-homoserine (R01777, EC 2.3.1.46). Catalysed by homoserine O-succinyltransferase/O-acetyltransferase: LG71_05295.
Taurine => Sulfite. Taurine + 2-Oxoglutarate + Oxygen <=> Sulfite + Aminoacetaldehyde + Succinate + CO2 (R05320, EC 1.14.11.17). Catalysed by taurine dioxygenase: tauD (LG71_23550).
Alkanesulfonate => Sulfite. Alkanesulfonate + Reduced FMN + Oxygen <=> Aldehyde + FMN + Sulfite + H2O (R07210, EC 1.14.14.5). Catalysed by FMN reductase: LG71_16540, LG71_19845; alkanesulfonate monooxygenase: LG71_09310, LG71_19855.
Dimethyl sulfone => Methanesulfonic acid. Dimethyl sulfone + 2 Reduced FMN + 2 Oxygen <=> Methanesulfonic acid + Formaldehyde + 2 FMN + 2 H2O (R10203, EC 1.14.14.35). Catalysed by dimethylsulfone monooxygenase: LG71_12025.
Methanesulfonic acid => Sulfite. Methanesulfonic acid + Reduced FMN + Oxygen <=> FMN + Sulfite + H2O + Formaldehyde (R10206, EC 1.14.14.34, 1.14.14.5). Catalysed by FMN reductase: LG71_16540, LG71_19845; alkanesulfonate monooxygenase: LG71_09310, LG71_19855.

Other genes on the map:
LG71_11300: thiosulfate transporter subunit [K02048]
LG71_03715: sulfate transporter subunit [K23163]
LG71_11305: sulfate/thiosulfate transporter subunit [K02046]
cysW (LG71_11310): sulfate/thiosulfate transporter permease subunit [K02047]
LG71_11315: sulfate/thiosulfate transporter subunit [K02045; EC 7.3.2.3]
tauA (LG71_23565): taurine ABC transporter substrate-binding protein [K15551]
LG71_23555: taurine transporter subunit [K15552]
tauB (LG71_23560): taurine transporter ATP-binding subunit [K10831; EC 7.6.2.7]
LG71_09350: ABC transporter [K15553]
LG71_19850: alkanesulfonate transporter substrate-binding subunit [K15553]
ssuC (LG71_19860): alkanesulfonate transporter permease subunit [K15554]
ssuB (LG71_19865): aliphatic sulfonate ABC transporter ATP-binding protein [K15555; EC 7.6.2.14]

Modules complete in this genome:
Cysteine biosynthesis, serine => cysteine (M00021)
Assimilatory sulfate reduction, sulfate => H2S (M00176)
